Organism: Stieleria marina. Proteins placed by automatic annotation (unreviewed entries).

Sub-pathway: UDP from UMP (UMPK route)
Step 1 of 1: UMP kinase (EC 2.7.4.22). Genes: pyrH (K239x_26340, A0A517NU76)
  UMP + ATP = UDP + ADP [RHEA:24400]

Sub-pathway: CTP from UDP
Step 2 of 2: CTP synthase (glutamine hydrolyzing) (EC 6.3.4.2). Genes: pyrG (K239x_09050, A0A517NPA9)
  UTP + L-glutamine + ATP + H2O = CTP + L-glutamate + ADP + phosphate + 2 H(+) [RHEA:26426]
  L-glutamine + H2O = L-glutamate + NH4(+) [RHEA:15889]
  UTP + NH4(+) + ATP = CTP + ADP + phosphate + 2 H(+) [RHEA:16597]

Pathway: CTP biosynthesis via de novo pathway (pyrimidine metabolism) in Stieleria marina.
